A KEGG organism pathway
Organism: Roseburia hominis (Prokaryotes > Bacteria > Clostridia > Roseburia)
The steps and any description are KEGG's general ones. This genome's genes are matched to them by orthology.

Genes
  RHOM_07725: DNA mismatch repair protein MutS [K03555]
  RHOM_01075: DNA mismatch repair protein [K07456]
  RHOM_07720: DNA mismatch repair protein MutL [K03572]
  RHOM_16605: UvrD/Rep helicase family protein [K03657; EC 5.6.2.4]
  RHOM_13000: Superfamily I helicase domain and RecB family exonuclease domain protein [K03657; EC 5.6.2.4]
  RHOM_06860: ATP-dependent DNA helicase [K03657; EC 5.6.2.4]
  RHOM_10905: ATP-dependent DNA helicase PcrA [K03657; EC 5.6.2.4]
  RHOM_08845: exodeoxyribonuclease VII, large subunit [K03601; EC 3.1.11.6]
  RHOM_08840: exodeoxyribonuclease VII small subunit XseB [K03602; EC 3.1.11.6]
  RHOM_03945: single-stranded-DNA-specific exonuclease RecJ [K07462; EC 3.1.-.-]
  RHOM_16640: single-strand binding protein [K03111]
  dnaE (RHOM_03610): DNA polymerase III DnaE [K02337; EC 2.7.7.7]
  RHOM_07200: DNA polymerase III, alpha subunit [K03763; EC 2.7.7.7]
  RHOM_00010: DNA polymerase III subunit beta [K02338; EC 2.7.7.7]
  RHOM_14340: DNA polymerase III subunits gamma and tau [K02343; EC 2.7.7.7]
  RHOM_05635: DNA polymerase III, delta subunit [K02340; EC 2.7.7.7]
  RHOM_16705: DNA polymerase III, delta prime subunit [K02341; EC 2.7.7.7]
  RHOM_01410: hypothetical protein [K02342; EC 2.7.7.7]
  RHOM_08870: DNA ligase [K01972; EC 6.5.1.2]

Name of this pathway: Mismatch repair - Roseburia hominis
KEGG pathway rho03430
Class: Genetic Information Processing > Replication and repair

DNA mismatch repair (MMR) is a highly conserved biological pathway that plays a key role in maintaining genomic stability. MMR corrects DNA mismatches generated during DNA replication, thereby preventing mutations from becoming permanent in dividing cells. MMR also suppresses homologous recombination and was recently shown to play a role in DNA damage signaling. Defects in MMR are associated with genome-wide instability, predisposition to certain types of cancer including HNPCC, resistance to certain chemotherapeutic agents, and abnormalities in meiosis and sterility in mammalian systems. The Escherichia coli MMR pathway has been extensively studied and is well characterized. In E. coli, the mismatch-activated MutS-MutL-ATP complex licenses MutH to incise the nearest unmethylated GATC sequence. UvrD and an exonuclease generate a gap. This gap is filled by pol III and DNA ligase. The GATC sites are then methylated by Dam. Several human MMR proteins have been identified based on their homology to E. coli MMR proteins. These include human homologs of MutS and MutL. Although E. coli MutS and MutL proteins are homodimers, human MutS and MutL homologs are heterodimers. The role of hemimethylated dGATC sites as a signal for strand discrimination is not conserved from E. coli to human. Human MMR is presumed to be nick-directed in vivo, and is thought to discriminate daughter and template strands using a strand-specific nick.
